Organism: Pyxidicoccus fallax. Proteins placed by automatic annotation (unreviewed entries).

Member: acyl phosphate:glycerol-3-phosphate acyltransferase (EC 2.3.1.275). Genes: plsY (HG543_13445, A0A848LAD0)
  an acyl phosphate + sn-glycerol 3-phosphate = a 1-acyl-sn-glycero-3-phosphate + phosphate [RHEA:34075]
Member: phosphate acyltransferase (EC 2.3.1.274). Genes: plsX (HG543_00375, A0A848L337), plsX (HG543_46380, A0A848LVY7)
  a fatty acyl-[ACP] + phosphate = an acyl phosphate + holo-[ACP] [RHEA:42292]

Pathway: phospholipid metabolism (lipid metabolism) in Pyxidicoccus fallax.
